L-leucine biosynthesis in Crossiella cryophila

Class: Amino-acid biosynthesis. Proteins placed by automatic annotation (unreviewed entries).

Sub-pathway: L-leucine from 3-methyl-2-oxobutanoate
Step 1 of 4: 2-isopropylmalate synthase (EC 2.3.3.13). Genes: leuA (HNR67_001313, A0A7W7C616)
  3-methyl-2-oxobutanoate + acetyl-CoA + H2O = (2S)-2-isopropylmalate + CoA + H(+) [RHEA:21524]
Step 2 of 4: 3-isopropylmalate dehydratase (EC 4.2.1.33). Genes: leuD (HNR67_008261, A0A7W7CLU3)
  (2R,3S)-3-isopropylmalate = (2S)-2-isopropylmalate [RHEA:32287]
Step 3 of 4: 3-isopropylmalate dehydrogenase (EC 1.1.1.85). Genes: leuB (HNR67_008275, A0A7W7CJK9)
  (2R,3S)-3-isopropylmalate + NAD(+) = 4-methyl-2-oxopentanoate + CO2 + NADH [RHEA:32271]
Step 4 of 4: branched-chain-amino-acid transaminase (EC 2.6.1.42). Genes: HNR67_002756 (A0A7W7CB60)
  L-leucine + 2-oxoglutarate = 4-methyl-2-oxopentanoate + L-glutamate [RHEA:18321]
  L-valine + 2-oxoglutarate = 3-methyl-2-oxobutanoate + L-glutamate [RHEA:24813]
  L-isoleucine + 2-oxoglutarate = (S)-3-methyl-2-oxopentanoate + L-glutamate [RHEA:24801]
